Protein pupylation in Blastococcus saxobsidens DD2

Class: Protein modification. Proteins placed by automatic annotation (unreviewed entries).

Other members. Genes: pafA (BLASA_2671, H6RJ04)
